D-Glutamine and D-glutamate metabolism in unclassified Prevotella (metagenomic species pangenome msp_0081)
Subsystem of Gut microbiome atlas model msp_0081, a genome-scale metabolic model of unclassified Prevotella (metagenomic species pangenome msp_0081). It holds 4 reactions.
The model file names no subsystems; reactions are grouped by the subsystem or pathway that their identifiers have in BiGG, VMH, KEGG or MetaCyc, so a group may be only a fragment of its pathway.

1. L-Glutamate racemase (rxn00193), EC 5.1.1.3
   L-Glutamate ⇌ D-Glutamate  (cytosol)

2. UDP-N-acetylmuramoyl-L-alanine:D-glutamate ligase(ADP-forming) (rxn02008), EC 6.3.2.9
   ATP + D-Glutamate + UDP-N-acetylmuramoyl-L-alanine → ADP + Phosphate + H+ + UDP-N-acetylmuramoyl-L-alanyl-D-glutamate  (cytosol)

3. D-Glutamine amidohydrolase (rxn01153), EC 3.5.1.2, 3.5.1.35, 3.5.1.38
   H2O + D-Glutamine → NH3 + D-Glutamate  (cytosol)

4. UDP-N-acetylmuramate:L-alanine ligase (ADP-forming) (rxn02286), EC 6.3.2.8
   ATP + L-Alanine + UDP-MurNAc → ADP + Phosphate + H+ + UDP-N-acetylmuramoyl-L-alanine  (cytosol)